Nitrogen metabolism - Defluviicoccus vanus
KEGG pathway dvn00910
Organism: Defluviicoccus vanus (Prokaryotes > Bacteria > Alphaproteobacteria > Defluviicoccus)
Derived from the reference map by orthology, which does not show that the pathway is active here.
Class: Metabolism > Energy metabolism

The biological process of the nitrogen cycle is a complex interplay among different microorganisms catalyzing different reactions, where nitrogen is found in various oxidation states ranging from +5 in nitrate to -3 in ammonia. The core nitrogen cycle involves four reduction pathways and two oxidation pathways. Nitrogen fixation is the process of reducing atmospheric molecular nitrogen to ammonia, a biologically useful reduced form incorporated into amino acids and other vital compounds. The ability of fixing atmospheric nitrogen by the nitrogenase enzyme complex is present in restricted prokaryotes (diazotrophs). The other reduction pathways are assimilatory nitrate reduction and dissimilatory nitrate reduction both for conversion to ammonia, and denitrification. Denitrification is a respiration in which nitrate or nitrite is reduced as a terminal electron acceptor under low oxygen or anoxic conditions, producing gaseous nitrogen compounds (N2, NO and N2O) to the atmosphere. The two oxidation pathways are nitrification and anaerobic ammonium oxidation (anammox). Nitrification is the oxidation of ammonia (NH3) with oxygen into nitrite followed by the oxidation of nitrite into nitrate. The first step is performed by ammonia-oxidizing microorganisms (e.g., Nitrosomonas and Nitrosococcus) and the second step by nitrite-oxidizing microorganisms (e.g., Nitrobacter). Anammox is a biochemical process of oxidizing ammonium (NH4+) into dinitrogen gas (N2) using nitrite as an electron acceptor. It occurs in the anammoxosome, a membrane bound compartment inside the cytoplasm, of anammox bacteria (e.g., Planctomycetes).

Reactions
- Nitrogen => Ammonia. 16 ATP + Nitrogen + 8 Reduced ferredoxin + 8 H+ + 16 H2O <=> 16 Orthophosphate + 16 ADP + 8 Oxidized ferredoxin + 2 Ammonia + Hydrogen (R05185, EC 1.18.6.1). Catalysed by nitrogenase molybdenum-iron protein alpha chain: nifD (HQ394_18630); nitrogenase iron protein NifH: nifH (HQ394_18635); nitrogenase molybdenum-iron protein beta chain: nifK (HQ394_18625).
- Nitrogen => Ammonia. 12 Reduced ferredoxin + 12 H+ + Nitrogen + 40 ATP + 40 H2O <=> 12 Oxidized ferredoxin + 3 Hydrogen + 2 Ammonia + 40 ADP + 40 Orthophosphate (R12084, EC 1.18.6.2). Catalysed by vanadium-dependent nitrogenase alpha chain: vnfD (HQ394_14360); vanadium-dependent nitrogenase beta chain: HQ394_14350.
- Nitric oxide => Nitrous oxide. 2 Nitric oxide + 2 Ferrocytochrome c + 2 H+ <=> Nitrous oxide + 2 Ferricytochrome c + H2O (R00294, EC 1.7.2.5). Catalysed by nitric oxide reductase subunit B: HQ394_04565, HQ394_13065.
- Ammonia => L-Glutamine. ATP + L-Glutamate + Ammonia <=> ADP + Orthophosphate + L-Glutamine (R00253, EC 6.3.1.2). Catalysed by glutamine synthetase: glnA (HQ394_18860).
- L-Glutamine => L-Glutamate. 2 L-Glutamate + 2 Oxidized ferredoxin <=> L-Glutamine + 2-Oxoglutarate + 2 Reduced ferredoxin + 2 H+ (R00021, EC 1.4.7.1). Catalysed by glutamate synthase (ferredoxin): gltB (HQ394_02975).
- L-Glutamate <=> Ammonia. L-Glutamate + NAD+ + H2O <=> 2-Oxoglutarate + Ammonia + NADH + H+ (R00243, EC 1.4.1.2). Catalysed by glutamate dehydrogenase: HQ394_01655.
- L-Glutamate <=> Ammonia. L-Glutamate + NADP+ + H2O <=> 2-Oxoglutarate + Ammonia + NADPH + H+ (R00248, EC 1.4.1.13). Catalysed by glutamate synthase (NADPH) small chain: HQ394_02965.
- L-Glutamine => L-Glutamate. 2 L-Glutamate + NADP+ <=> L-Glutamine + 2-Oxoglutarate + NADPH + H+ (R00114, EC 1.4.1.13). Catalysed by glutamate synthase (NADPH) small chain: HQ394_02965.
- CO2 => HCO3-. HCO3- + H+ <=> CO2 + H2O (R10092, EC 4.2.1.1). Catalysed by carbonic anhydrase: HQ394_04315, HQ394_17590; carbonic anhydrase: HQ394_10400.
- Hydroxylamine => Ammonia. Ammonia + NAD+ + H2O <=> Hydroxylamine + NADH + H+ (R00143, EC 1.7.99.1). Catalysed by hydroxylamine reductase: hcp (HQ394_08065).
- 2-Nitropropane => Nitrite. Ethylnitronate + Oxygen + Reduced FMN <=> Acetaldehyde + Nitrite + FMN + H2O (R00025, EC 1.13.12.16). Catalysed by nitronate monooxygenase: HQ394_04545.

Modules complete in this genome
- Nitrogen fixation, nitrogen => ammonia (M00175)
